Glycosaminoglycan degradation - Phoenix dactylifera (date palm)
KEGG pathway pda00531
Organism: Phoenix dactylifera (date palm) (Eukaryotes > Plants > Monocots > Palm family)
Genes are placed on KEGG's reference pathway by orthology. The organism may not use every step.
Class: Metabolism > Glycan biosynthesis and metabolism

Keratan sulfate degradation (module M00079, partly present)
1. Keratan sulfate => (Gal)2 (GlcNAc)2 (S)3. Reaction R07805. No gene is listed for this step.
2. (Gal)2 (GlcNAc)2 (S)3 => (Gal)2 (GlcNAc)2 (S)2. Reaction R07806. No gene is listed for this step.
3. (Gal)2 (GlcNAc)2 (S)2 => (Gal)1 (GlcNAc)2 (S)2. G01977 + H2O <=> G13073 + D-Galactose (R07807, EC 3.2.1.23). Catalysed by beta-galactosidase: BGAL17 (103721532).
4. (Gal)1 (GlcNAc)2 (S)2 => (Gal)1 (GlcNAc)2 (S)1. Reaction R07808. No gene is listed for this step.
5. (Gal)1 (GlcNAc)2 (S)1 => (Gal)1 (GlcNAc)1 (S)1. G13074 + H2O <=> G01391 + N-Acetyl-D-glucosamine (R07809, EC 3.2.1.52). Catalysed by hexosaminidase: HEXO1 (103706620), HEXO3 (103706065), HEXO2 (103723816).
- Alternative to steps 4-5: (Gal)1 (GlcNAc)2 (S)2 => (Gal)1 (GlcNAc)1 (S)1. G13073 + H2O <=> G01391 + N-Acetyl-D-glucosamine 6-sulfate (R07810, EC 3.2.1.52). Catalysed by hexosaminidase: HEXO1, HEXO3, HEXO2.

Further reactions
- Heparan sulfate <=> (GlcA)2 (GlcN)1 (GlcNAc)1 (LIdoA)1 (S)4. Heparan sulfate + H2O <=> Heparan sulfate + G13034 (R07811, EC 3.2.1.166). Catalysed by heparanase: 103704453, 103710119, 103709282, 103715887, 103718168.
- (GlcA)2 (GlcN)1 (GlcNAc)1 (S)2 => (GlcA)2 (GlcNAc)2 (S)2. Acetyl-CoA + G13037 <=> CoA + G13038 (R07815, EC 2.3.1.78). Catalysed by heparan-alpha-glucosaminide N-acetyltransferase: 103701604, 103707309, 103712619, 103723363, 103722324, 120104709, 120112152.
- (GlcA)2 (GlcNAc)2 (S)2 => (GlcA)2 (GlcNAc)1 (S)2. G13038 + H2O <=> G13039 + N-Acetyl-D-glucosamine (R07816, EC 3.2.1.50). Catalysed by alpha-N-acetylglucosaminidase: CYL1 (103716433), 103710013.
